Pathway: Mycolic acid biosynthesis - Shewanella glacialimarina
KEGG pathway sgla00074
Organism: Shewanella glacialimarina (Prokaryotes > Bacteria > other Gammaproteobacteria > Shewanella)
Projected from a reference pathway through KEGG orthologs, so not all of it need apply to this organism.
Only part of this genome's gene assignments is listed here.
Class: Metabolism > Lipid metabolism

Reactions
Malonyl-CoA + Acyl-carrier protein => Malonyl-[acyl-carrier protein]. Malonyl-CoA + Acyl-carrier protein <=> CoA + Malonyl-[acyl-carrier protein] (R01626, EC 2.3.1.39). Catalysed by [acyl-carrier-protein] S-malonyltransferase: fabD (FJ709_11355).
Apo-[acyl-carrier protein] => Acyl-carrier protein. CoA + Apo-[acyl-carrier protein] <=> Adenosine 3',5'-bisphosphate + Acyl-carrier protein (R01625, EC 2.7.8.7). Catalysed by holo-[acyl-carrier protein] synthase: FJ709_14245.
